Pathway: Flagellar assembly - Variovorax sp. PMC12
KEGG pathway vam02040
Organism: Variovorax sp. PMC12 (Prokaryotes > Bacteria > Betaproteobacteria > Variovorax)
The steps and any description are KEGG's general ones. This genome's genes are matched to them by orthology.
Class: Cellular Processes > Cell motility

[Genes]
* C4F17_25760: flagellar hook-basal body complex protein FliE [K02408]
* C4F17_25755: flagellar basal body M-ring protein FliF [K02409]
* C4F17_25750: flagellar motor switch protein FliG [K02410]
* C4F17_25745: flagellar assembly protein [K02411]
* fliI (C4F17_25740): flagellar protein export ATPase FliI [K02412; EC 7.4.2.8]
* fliJ (C4F17_25735): flagellar export protein FliJ [K02413]
* C4F17_25730: flagellar hook-length control protein FliK [K02414]
* C4F17_25725: flagellar basal body-associated protein FliL [K02415]
* fliM (C4F17_25720): flagellar motor switch protein FliM [K02416]
* C4F17_25715: flagellar motor switch protein FliN [K02417]
* fliO (C4F17_25710): flagellar biosynthetic protein FliO [K02418]
* fliP (C4F17_25705): flagellar biosynthetic protein FliP [K02419]
* fliQ (C4F17_25700): flagellar biosynthetic protein FliQ [K02420]
* fliR (C4F17_25695): flagellar biosynthetic protein FliR [K02421]
* flhA (C4F17_25860): flagellar biosynthesis protein FlhA [K02400]
* C4F17_25855: flagellar type III secretion system protein FlhB [K02401]
* C4F17_25575: flagellar basal body P-ring formation protein FlgA [K02386]
* C4F17_25580: flagellar basal body rod protein FlgB [K02387]
* flgC (C4F17_25585): flagellar basal body rod protein FlgC [K02388]
* C4F17_25590: flagellar biosynthesis protein FlgD [K02389]
* flgE (C4F17_25595): flagellar hook protein FlgE [K02390]
* flgF (C4F17_25600): flagellar biosynthesis protein FlgF [K02391]
* flgG (C4F17_25605): flagellar basal-body rod protein FlgG [K02392]
* C4F17_25610: flagellar basal body L-ring protein [K02393]
* C4F17_25615: flagellar biosynthesis protein FlgI [K02394]
* flgJ (C4F17_25620): flagellar assembly peptidoglycan hydrolase FlgJ [K02395]
* C4F17_25680: flagellar hook-associated protein FlgK [K02396]
* flgL (C4F17_25685): flagellar hook-associated protein 3 [K02397]
* C4F17_25765: flagellin FliC [K02406]
* C4F17_25775: flagellar hook protein [K02407]
* fliS (C4F17_25780): flagellar export chaperone FliS [K02422]
* C4F17_25785: flagellar protein FliT [K02423]
* motA (C4F17_25810): flagellar motor stator protein MotA [K02556]
* C4F17_25815: motility protein MotB [K02557]
* flgM (C4F17_25570): flagellar biosynthesis anti-sigma factor FlgM [K02398]
* C4F17_25565: flagellar protein FlgN [K02399]
* C4F17_00235: RNA polymerase sigma factor RpoD [K03086]
* C4F17_10195: flagellar transcriptional activator FlhD [K02403]
* C4F17_25800: flagellar transcriptional regulator FlhD [K02403]
* C4F17_25805: flagellar transcriptional regulator FlhC [K02402]
* C4F17_16370: RNA polymerase factor sigma-54 [K03092]
* C4F17_25875: RNA polymerase sigma factor FliA [K02405]
